Reactions with no subsystem in Faecalibacterium prausnitzii ERR2221188
Subsystem of AGORA2 Faecalibacterium prausnitzii ERR2221188, a genome-scale metabolic model of Faecalibacterium prausnitzii ERR2221188, version 2.01. It holds 4 reactions and 14 genes.

1. ATP synthase (four protons for one ATP) (ATPS4), EC 3.6.3.14
   ADP [cytosol] + 4 proton [extracellular space] + hydrogenphosphate [cytosol] -> ATP [cytosol] + Water [cytosol] + 3 proton [cytosol]
   Genes: (ERR2221188.contigs.RAST.CDS.2868 or ERR2221188.contigs.RAST.CDS.1147) and (ERR2221188.contigs.RAST.CDS.2866 or ERR2221188.contigs.RAST.CDS.1145) and unknown gene and (ERR2221188.contigs.RAST.CDS.2867 or ERR2221188.contigs.RAST.CDS.1146) and ERR2221188.contigs.RAST.CDS.2874 and unknown gene and (ERR2221188.contigs.RAST.CDS.1148 or ERR2221188.contigs.RAST.CDS.2869) and unknown gene and ERR2221188.contigs.RAST.CDS.2870

2. cytochrome oxidase bd (ubiquinol-8: 2 protons) (CYTBD), EC 1.10.3.14
   2 proton [cytosol] + 0.5 O2 [cytosol] + Ubiquinol-8 [cytosol] -> Water [cytosol] + 2 proton [extracellular space] + Ubiquinone-8 [cytosol]
   Genes: unknown gene and ERR2221188.contigs.RAST.CDS.144 and (ERR2221188.contigs.RAST.CDS.1775 or ERR2221188.contigs.RAST.CDS.145) and unknown genes

3. Nitrate reductase (Ubiquinol-8) (NO3R1), EC 1.7.99.4
   2 proton [cytosol] + Nitrate [cytosol] + Ubiquinol-8 [cytosol] -> Water [cytosol] + 2 proton [extracellular space] + Nitrite [cytosol] + Ubiquinone-8 [cytosol]
   Genes: unknown gene and ERR2221188.contigs.RAST.CDS.1450 and unknown genes

4. bio1
   0.0030965 10-Formyltetrahydrofolate + 0.0030965 2-Demethylmenaquinone 8 + 0.0030965 5-Methyltetrahydrofolate + 0.0030965 acyl carrier protein + 0.025011 Peptidoglycan polymer (n subunits) + 0.0030965 Adenosylcobalamin + 0.42793 L-alanine + 0.0030965 S-Adenosyl-L-methionine + 0.2467 L-arginine + 0.20083 L-asparagine + 0.20083 L-aspartate + 40.1102 ATP + 0.0030965 calcium(2+) + 0.0030965 Chloride + 0.010648 cardiolipin (tetraoctadecanoyl, n-C18:0) + 0.010648 cardiolipin (14-methyl-hexadecanoyl, anteiso-C17) + 0.010648 cardiolipin (15-methyl-hexadecanoyl, iso-C17) + 0.0030965 Coenzyme A + 0.0030965 Co2+ + 0.084104 CTP + 0.0030965 Cu2+ + 0.076147 L-cysteine + 0.013942 dATP + 0.018097 dCTP + 0.018097 dGTP + DNA replication + 0.013942 dTTP + 0.0030965 Flavin adenine dinucleotide oxidized + 0.0030965 Fe2+ + 0.0030965 Fe3+ + 0.21909 L-glutamine + 0.21909 L-glutamate + 0.50987 Glycine + 0.001806 glycerol teichoic acid (n=45), linked, unsubstituted + 0.001806 glycerol teichoic acid (n=45), linked, D-ala substituted + 0.001806 glycerol teichoic acid (n=45), linked, glucose substituted + 0.0030965 Reduced glutathione + 0.13541 GTP + 35.5403 Water + 0.079264 L-histidine + 0.2418 L-isoleucine + 0.0030965 potassium + 0.37539 L-leucine + 0.28544 L-lysine + 0.1278 L-methionine + 0.0030965 magnesium + 0.0030965 Mn2+ + 0.0030965 Menaquinone 8 + 0.0030965 Nicotinamide adenine dinucleotide + 0.0030965 Nicotinamide adenine dinucleotide phosphate + 0.010648 phosphatidylethanolamine (dioctadecanoyl, n-C18:0) + 0.010648 Phosphatidylethanolamine (14-methyl-hexadecanoyl, anteiso-C17) + 0.010648 Phosphatidylethanolamine (15-methyl-hexadecanoyl, iso-C17) + 0.010648 Phosphatidylglycerol (dioctadecanoyl, n-C18:0) + 0.010648 Phosphatidylglycerol (14-methyl-hexadecanoyl, anteiso-C17) + 0.010648 Phosphatidylglycerol (15-methyl-hexadecanoyl, iso-C17) + 0.15452 L-phenylalanine + 0.0030965 Protoheme + 0.18435 L-proline + Protein biosynthesis + 0.0030965 Putrescine + 0.0030965 Pyridoxal 5-phosphate + 0.0030965 Ubiquinone-8 + 0.0030965 Riboflavin + RNA transcription + 0.17946 L-serine + 0.0030965 Siroheme + 0.0030965 sulfate + 0.0030965 Spermidine + 0.001885 minor teichoic acid (acetylgalactosamine glucose phosphate, n=30) + 0.0030965 5,6,7,8-Tetrahydrofolate + 0.0030965 Thiamine diphosphate + 0.21107 L-threonine + 0.047202 L-tryptophan + 0.12068 L-tyrosine + 0.025011 Undecaprenyl diphosphate + 0.090832 UTP + 0.35223 L-valine + 0.0030965 Zinc -> 0.025011 Peptidoglycan polymer (n-1 subunits) + 40 ADP + 0.0030965 apoprotein + Produced biomass + 0.0030965 Cobinamide + 0.0030965 5,6-Dimethylbenzimidazole + 40 proton + 39.9969 hydrogenphosphate + 0.4846 Diphosphate  (cytosol)

Genes: ERR2221188.contigs.RAST.CDS.2868, ERR2221188.contigs.RAST.CDS.1147, ERR2221188.contigs.RAST.CDS.2866, ERR2221188.contigs.RAST.CDS.1145, ERR2221188.contigs.RAST.CDS.2867, ERR2221188.contigs.RAST.CDS.1146, ERR2221188.contigs.RAST.CDS.2874, ERR2221188.contigs.RAST.CDS.1148, ERR2221188.contigs.RAST.CDS.2869, ERR2221188.contigs.RAST.CDS.2870, ERR2221188.contigs.RAST.CDS.144, ERR2221188.contigs.RAST.CDS.1775, ERR2221188.contigs.RAST.CDS.145, ERR2221188.contigs.RAST.CDS.1450